Glycine, serine and threonine metabolism - Strigops habroptila (Kakapo)
KEGG pathway shab00260
Organism: Strigops habroptila (Kakapo) (Eukaryotes > Animals > Birds > Psittaciformes)
Projected from a reference pathway through KEGG orthologs, so not all of it need apply to this organism.
Class: Metabolism > Amino acid metabolism

[Serine biosynthesis, glycerate-3P => serine (module M00020, complete in this genome)]
1. 3-Phospho-D-glycerate <=> 3-Phosphonooxypyruvate. 3-Phospho-D-glycerate + NAD+ <=> 3-Phosphonooxypyruvate + NADH + H+ (R01513, EC 1.1.1.95). Catalysed by D-3-phosphoglycerate dehydrogenase / 2-oxoglutarate reductase: PHGDH (115612304).
2. 3-Phosphonooxypyruvate <=> O-Phospho-L-serine. O-Phospho-L-serine + 2-Oxoglutarate <=> 3-Phosphonooxypyruvate + L-Glutamate (R04173, EC 2.6.1.52). Catalysed by phosphoserine aminotransferase: PSAT1 (115619746).
3. O-Phospho-L-serine => L-Serine. O-Phospho-L-serine + H2O <=> L-Serine + Orthophosphate (R00582, EC 3.1.3.3). Catalysed by phosphoserine phosphatase: PSPH (115602156).

[Betaine biosynthesis, choline => betaine (module M00555, complete in this genome)]
1. Choline => Betaine aldehyde. Choline + Acceptor <=> Betaine aldehyde + Reduced acceptor (R01025, EC 1.1.99.1). Catalysed by choline dehydrogenase: CHDH (115614874).
2. Betaine aldehyde => Betaine. Betaine aldehyde + NAD+ + H2O <=> Betaine + NADH + 2 H+ (R02565, EC 1.2.1.8). Catalysed by aldehyde dehydrogenase family 7 member A1: ALDH7A1 (115619661). Alternatively: Betaine aldehyde + NADP+ + H2O <=> Betaine + NADPH + 2 H+ (R02566, EC 1.2.1.8). Catalysed by aldehyde dehydrogenase family 7 member A1: ALDH7A1.

[Glycine cleavage system (module M00621, complete in this genome)]
1. Glycine + Lipoylprotein <=> [Protein]-S8-aminomethyldihydrolipoyllysine + CO2 (R03425, EC 1.4.4.2). Catalysed by glycine cleavage system P protein (glycine dehydrogenase): GLDC (115619405).
2. [Protein]-S8-aminomethyldihydrolipoyllysine + Tetrahydrofolate <=> Dihydrolipoylprotein + 5,10-Methylenetetrahydrofolate + Ammonia (R04125, EC 2.1.2.10). Catalysed by glycine cleavage system T protein (aminomethyltransferase): AMT (115614213).
3. Dihydrolipoylprotein => Lipoylprotein. Dihydrolipoylprotein + NAD+ <=> Lipoylprotein + NADH + H+ (R03815, EC 1.8.1.4). Catalysed by dihydrolipoyl dehydrogenase: DLD (115604840).
4. From the substrate of step 2: Glycine + Tetrahydrofolate => Ammonia + 5,10-Methylenetetrahydrofolate. Glycine + Tetrahydrofolate + NAD+ <=> 5,10-Methylenetetrahydrofolate + Ammonia + CO2 + NADH + H+ (R01221, EC 1.4.1.27). Catalysed by glycine cleavage system P protein (glycine dehydrogenase): GLDC; dihydrolipoyl dehydrogenase: DLD; glycine cleavage system T protein (aminomethyltransferase): AMT; glycine cleavage system H protein: 115619245, GCSH (115619797).

[Betaine metabolism, animals, betaine => glycine (module M00974, complete in this genome)]
1. Betaine => N,N-Dimethylglycine. Betaine + L-Homocysteine <=> N,N-Dimethylglycine + L-Methionine (R02821, EC 2.1.1.5). Catalysed by betaine-homocysteine S-methyltransferase: 115601220.
2. N,N-Dimethylglycine => Sarcosine. N,N-Dimethylglycine + Tetrahydrofolate + Electron-transferring flavoprotein <=> Sarcosine + 5,10-Methylenetetrahydrofolate + Reduced electron-transferring flavoprotein (R01565, EC 1.5.8.4). Catalysed by dimethylglycine dehydrogenase: DMGDH (115601219).
3. Sarcosine => Glycine. Sarcosine + Tetrahydrofolate + Electron-transferring flavoprotein <=> Glycine + 5,10-Methylenetetrahydrofolate + Reduced electron-transferring flavoprotein (R00611, EC 1.5.8.3). Catalysed by sarcosine dehydrogenase: SARDH (115617139).

[Cysteine biosynthesis, homocysteine + serine => cysteine (module M00338, complete in this genome)]
1. L-Serine + L-Homocysteine => L-Cystathionine. L-Serine + L-Homocysteine <=> L-Cystathionine + H2O (R01290, EC 4.2.1.22). Catalysed by cystathionine beta-synthase: 115604605, 115604606.
2. L-Cystathionine <=> L-Cysteine. L-Cystathionine + H2O <=> L-Cysteine + Ammonia + 2-Oxobutanoate (R01001, EC 4.4.1.1). Catalysed by cystathionine gamma-lyase: CTH (115611347).

[Creatine pathway (module M00047, complete in this genome)]
1. L-Arginine => Guanidinoacetate. L-Arginine + Glycine <=> L-Ornithine + Guanidinoacetate (R00565, EC 2.1.4.1). Catalysed by glycine amidinotransferase: GATM (115613135).
2. Guanidinoacetate => Creatine. S-Adenosyl-L-methionine + Guanidinoacetate <=> S-Adenosyl-L-homocysteine + Creatine (R01883, EC 2.1.1.2). Catalysed by guanidinoacetate N-methyltransferase: GAMT (115618036).
3. Creatine => Phosphocreatine. ATP + Creatine <=> ADP + Phosphocreatine (R01881, EC 2.7.3.2). Catalysed by creatine kinase: CKMT2 (115600875), CKB (115606149), CKMT1A (115612926), 115619176.
4. Phosphocreatine => Creatinine. Phosphocreatine <=> Creatinine + Orthophosphate (R07420). Non-enzymatic.

[Betaine degradation, bacteria, betaine => pyruvate (module M00975, partly present)]
1. Betaine => N,N-Dimethylglycine. Reaction R13016. No gene is listed for this step.
2. N,N-Dimethylglycine => Sarcosine. Reaction R01565 (DMGDH), as in step 2 of module M00974.
3. Sarcosine => Glycine. Sarcosine + H2O + Oxygen <=> Glycine + Formaldehyde + Hydrogen peroxide (R00610, EC 1.5.3.1). Catalysed by sarcosine oxidase / L-pipecolate oxidase: PIPOX (115601927).
4. Glycine <=> L-Serine. 5,10-Methylenetetrahydrofolate + Glycine + H2O <=> Tetrahydrofolate + L-Serine (R00945, EC 2.1.2.1). Catalysed by glycine hydroxymethyltransferase: SHMT1 (115606761), SHMT2 (115618731).
5. L-Serine => Pyruvate. L-Serine <=> Pyruvate + Ammonia (R00220, EC 4.3.1.17, 4.3.1.19). Catalysed by threonine dehydratase: 115608888; L-serine/L-threonine ammonia-lyase: SDSL (115614510).

[Further reactions]
* L-Threonine <=> Glycine. L-Threonine <=> Glycine + Acetaldehyde (R00751, EC 4.1.2.48). Catalysed by threonine aldolase: 115616574.
* Glycine => Glyoxylate. Glycine + H2O + Oxygen <=> Glyoxylate + Ammonia + Hydrogen peroxide (R00366, EC 1.4.3.3). Catalysed by D-amino-acid oxidase: DAO (115614387).
* Glycine <=> Sarcosine. S-Adenosyl-L-methionine + Glycine <=> S-Adenosyl-L-homocysteine + Sarcosine (R00367, EC 2.1.1.20). Catalysed by glycine N-methyltransferase: GNMT (115613655).
* Glycine <=> L-2-Amino-3-oxobutanoic acid. Acetyl-CoA + Glycine <=> CoA + L-2-Amino-3-oxobutanoic acid (R00371, EC 2.3.1.29). Catalysed by glycine C-acetyltransferase: GCAT (115605961).
* Aminoacetone => Methylglyoxal. Aminoacetone + H2O + Oxygen <=> Methylglyoxal + Ammonia + Hydrogen peroxide (R02529, EC 1.4.3.21, 1.4.3.4). Catalysed by monoamine oxidase: 115604123, 115604161; primary-amine oxidase: 115617634, 115617635.
* Glycine <=> Glyoxylate. Glycine + 2-Oxoglutarate <=> Glyoxylate + L-Glutamate (R00372, EC 2.6.1.44). Catalysed by alanine-glyoxylate transaminase / (R)-3-amino-2-methylpropionate-pyruvate transaminase: AGXT2 (115619650); alanine-glyoxylate transaminase / serine-glyoxylate transaminase / serine-pyruvate transaminase: AGXT (115611330).
* Glycine => 5-Aminolevulinate. Succinyl-CoA + Glycine <=> 5-Aminolevulinate + CoA + CO2 (R00830, EC 2.3.1.37). Catalysed by 5-aminolevulinate synthase: 115602885, ALAS1 (115614880).
* Glycine <=> L-Allothreonine. L-Allothreonine <=> Glycine + Acetaldehyde (R06171, EC 4.1.2.48). Catalysed by threonine aldolase: 115616574.
* L-Threonine => 2-Oxobutanoate. L-Threonine <=> 2-Oxobutanoate + Ammonia (R00996, EC 4.3.1.19). Catalysed by threonine dehydratase: 115608888; L-serine/L-threonine ammonia-lyase: SDSL.
* L-Threonine => L-2-Amino-3-oxobutanoic acid. L-Threonine + NAD+ <=> L-2-Amino-3-oxobutanoic acid + NADH + H+ (R01465, EC 1.1.1.103). Catalysed by threonine 3-dehydrogenase: 115609442.
* L-Serine <=> Hydroxypyruvate. L-Serine + Pyruvate <=> Hydroxypyruvate + L-Alanine (R00585, EC 2.6.1.51). Catalysed by alanine-glyoxylate transaminase / serine-glyoxylate transaminase / serine-pyruvate transaminase: AGXT.
* L-Serine <=> Glycine. L-Serine + Glyoxylate <=> Hydroxypyruvate + Glycine (R00588, EC 2.6.1.45). Catalysed by alanine-glyoxylate transaminase / serine-glyoxylate transaminase / serine-pyruvate transaminase: AGXT.
* L-Serine <=> D-Serine (R00589, EC 5.1.1.18). Catalysed by serine racemase: SRR (115602142).
* D-Serine <=> Pyruvate. D-Serine <=> Pyruvate + Ammonia (R00221, EC 4.3.1.18). Catalysed by D-serine ammonia-lyase: 115607075.
* L-Serine => L-Cysteine. L-Serine + Hydrogen sulfide <=> L-Cysteine + H2O (R00891, EC 4.2.1.22). Catalysed by cystathionine beta-synthase: 115604605, 115604606.
* D-Glycerate <=> Hydroxypyruvate. D-Glycerate + NAD+ <=> Hydroxypyruvate + NADH + H+ (R01388, EC 1.1.1.81). Catalysed by glyoxylate/hydroxypyruvate reductase: GRHPR (115601142).
* D-Glycerate <=> Hydroxypyruvate. D-Glycerate + NADP+ <=> Hydroxypyruvate + NADPH + H+ (R01392, EC 1.1.1.79, 1.1.1.81). Catalysed by glyoxylate/hydroxypyruvate reductase: GRHPR.
* D-Glycerate => 2-Phospho-D-glycerate. D-Glycerate + ATP <=> 2-Phospho-D-glycerate + ADP (R08572, EC 2.7.1.165). Catalysed by glycerate 2-kinase: GLYCTK (115614121).
* 2-Phospho-D-glycerate <=> 3-Phospho-D-glycerate (R01518, EC 5.4.2.11). Catalysed by 2,3-bisphosphoglycerate-dependent phosphoglycerate mutase: PGAM1 (115608265); bisphosphoglycerate/phosphoglycerate mutase: BPGM (115605757).

[Modules complete in this genome]
* Serine biosynthesis, glycerate-3P => serine (M00020)
* Cysteine biosynthesis, homocysteine + serine => cysteine (M00338)
* Creatine pathway (M00047)
* Betaine biosynthesis, choline => betaine (M00555)
* Glycine cleavage system (M00621)
* Betaine metabolism, animals, betaine => glycine (M00974)
